UMP biosynthesis via salvage pathway in Dendrosporobacter quercicolus

Class: Pyrimidine metabolism. Proteins placed by automatic annotation (unreviewed entries).

Sub-pathway: uracil from uridine (phosphorylase route)
Step 1 of 1: uridine phosphorylase (EC 2.4.2.3); pyrimidine-nucleoside phosphorylase (EC 2.4.2.2). Genes: SAMN04488502_103116 (A0A1G9RVB5)
  uridine + phosphate = alpha-D-ribose 1-phosphate + uracil [RHEA:24388]

Sub-pathway: UMP from uracil
Step 1 of 1: uracil phosphoribosyltransferase (EC 2.4.2.9). Genes: upp (SAMN04488502_102283, A0A1G9QSE4)
  UMP + diphosphate = 5-phospho-alpha-D-ribose 1-diphosphate + uracil [RHEA:13017]
